Protein homeostasis > proteolysis
Lotus japonicus, MapMan bin assignment (MapMan store resource 543)

Identifier: 19.4
Parent bin: Protein homeostasis
Child terms with annotated genes: Protein homeostasis > proteolysis > cysteine-type peptidase activities (44); Protein homeostasis > proteolysis > serine-type peptidase activities (138); Protein homeostasis > proteolysis > aspartic-type peptidase activities (71); Protein homeostasis > proteolysis > threonine-type peptidase activities (2); Protein homeostasis > proteolysis > metallopeptidase activities (57); Protein homeostasis > proteolysis > protease inhibitor activities (80)

Protein homeostasis > proteolysis > cysteine-type peptidase activities (44):
- lotjagi3g1v0248000
- lotjagi5g1v0010700
- lotjagi6g1v0324000
- lotjagi3g1v0508700
- lotjagi2g1v0011200
- lotjagi6g1v0348700
- lotjagi1g1v0423400
- lotjagi4g1v0040500
- lotjagi5g1v0018100
- lotjagi4g1v0101100
- lotjagi4g1v0267700
- lotjagi3g1v0512500
- lotjagi1g1v0616200
- lotjagi4g1v0291400
- lotjagi1g1v0357600
- lotjagi5g1v0055700
- lotjagi5g1v0329500
- lotjagi4g1v0324600
- lotjagi1g1v0569300
- lotjagi1g1v0585900
- lotjagi3g1v0254300
- lotjagi1g1v0379200
- lotjagi3g1v0512700
- lotjagi3g1v0351300
- lotjagi5g1v0040100
- lotjagi2g1v0358200_lc
- lotjagi3g1v0489400
- lotjagi5g1v0030300
- lotjagi1g1v0616600
- lotjagi4g1v0209700
- lotjagi3g1v0489300
- lotjagi1g1v0230500
- lotjagi1g1v0365800
- lotjagi1g1v0424400
- lotjagi6g1v0324100
- lotjagi5g1v0232800
- lotjagi6g1v0357800
- lotjagi4g1v0386800
- lotjagi1g1v0753100
- lotjagi2g1v0123600
- lotjagi2g1v0081800
- lotjagi4g1v0199900
- lotjagi5g1v0269900
- lotjagi3g1v0249300

Protein homeostasis > proteolysis > serine-type peptidase activities (138):
- clpP (ATP-dependent Clp protease proteolytic subunit)
- lotjagi1g1v0011700
- lotjagi1g1v0049000
- lotjagi1g1v0066500
- lotjagi1g1v0084800
- lotjagi1g1v0085200
- lotjagi1g1v0141900
- lotjagi1g1v0179100
- lotjagi1g1v0194200
- lotjagi1g1v0208400
- lotjagi1g1v0223800
- lotjagi1g1v0248700
- lotjagi1g1v0273500
- lotjagi1g1v0273600
- lotjagi1g1v0286700
- lotjagi1g1v0330800
- lotjagi1g1v0333900
- lotjagi1g1v0334100
- lotjagi1g1v0409100
- lotjagi1g1v0430600
- lotjagi1g1v0466700
- lotjagi1g1v0466800
- lotjagi1g1v0481500
- lotjagi1g1v0493700
- lotjagi1g1v0494200
- lotjagi1g1v0494500
- lotjagi1g1v0494600
- lotjagi1g1v0512700
- lotjagi1g1v0528900
- lotjagi1g1v0544300
- lotjagi1g1v0576100
- lotjagi1g1v0662300
- lotjagi1g1v0665000
- lotjagi1g1v0677800
- lotjagi1g1v0684200
- lotjagi1g1v0703500
- lotjagi1g1v0734400
- lotjagi1g1v0742500
- lotjagi1g1v0759700
- lotjagi1g1v0770700
- lotjagi1g1v0771600
- lotjagi1g1v0771700_lc
- lotjagi1g1v0787900
- lotjagi2g1v0053900
- lotjagi2g1v0102900
- lotjagi2g1v0125800_lc
- lotjagi2g1v0141500
- lotjagi2g1v0147200
- lotjagi2g1v0160100
- lotjagi2g1v0162800
- lotjagi2g1v0211800
- lotjagi2g1v0217500
- lotjagi2g1v0226000
- lotjagi2g1v0236200
- lotjagi2g1v0246100
- lotjagi2g1v0249100
- lotjagi2g1v0259100
- lotjagi2g1v0298000
- lotjagi2g1v0343400
- lotjagi2g1v0383800
- lotjagi2g1v0406600
- lotjagi2g1v0417300
- lotjagi2g1v0427900
- lotjagi3g1v0009700
- lotjagi3g1v0066600
- lotjagi3g1v0118200
- lotjagi3g1v0168100
- lotjagi3g1v0171000
- lotjagi3g1v0189200_lc
- lotjagi3g1v0225800
- lotjagi3g1v0284200_lc
- lotjagi3g1v0292700_lc
- lotjagi3g1v0310000
- lotjagi3g1v0374600
- lotjagi3g1v0402800
- lotjagi3g1v0402900
- lotjagi3g1v0409100
- lotjagi3g1v0485900
- lotjagi3g1v0486000
- lotjagi3g1v0486100
- lotjagi3g1v0486300
- lotjagi3g1v0499900
- lotjagi3g1v0506800
- lotjagi3g1v0521800
- lotjagi3g1v0529300
- lotjagi3g1v0530000
- lotjagi3g1v0547700
- lotjagi4g1v0001900
- lotjagi4g1v0011100
- lotjagi4g1v0052500
- lotjagi4g1v0091300
- lotjagi4g1v0091400
- lotjagi4g1v0097700
- lotjagi4g1v0125200
- lotjagi4g1v0164900
- lotjagi4g1v0191600
- lotjagi4g1v0195800
- lotjagi4g1v0212300
- lotjagi4g1v0221900
- lotjagi4g1v0232400
- lotjagi4g1v0238700
- lotjagi4g1v0255900
- lotjagi4g1v0258000
- lotjagi4g1v0305100
- lotjagi4g1v0334000
- lotjagi4g1v0370500
- lotjagi4g1v0389700
- lotjagi4g1v0421200
- lotjagi5g1v0023900
- lotjagi5g1v0024100
- lotjagi5g1v0032100
- lotjagi5g1v0130500
- lotjagi5g1v0172800
- lotjagi5g1v0195500
- lotjagi5g1v0204300
- lotjagi5g1v0229900
- lotjagi5g1v0243900
- lotjagi5g1v0262000
- lotjagi5g1v0270100
- lotjagi5g1v0275700
- lotjagi5g1v0276100
- lotjagi5g1v0299800
- lotjagi5g1v0303600
- lotjagi5g1v0307700
- lotjagi5g1v0323000
- lotjagi6g1v0026700
- lotjagi6g1v0060100
- lotjagi6g1v0123900_lc
- lotjagi6g1v0200500
- lotjagi6g1v0200700
- lotjagi6g1v0202500
- lotjagi6g1v0216200
- lotjagi6g1v0224300
- lotjagi6g1v0236400
- lotjagi6g1v0311000
- lotjagi6g1v0314700
- lotjagi6g1v0329800
- lotjagi6g1v0358900_lc

Protein homeostasis > proteolysis > aspartic-type peptidase activities (71):
lotjagi1g1v0774900, lotjagi6g1v0297900, lotjagi2g1v0136500_lc, lotjagi6g1v0292400, lotjagi3g1v0050500, lotjagi3g1v0043400_lc, lotjagi4g1v0451300, lotjagi3g1v0082000, lotjagi2g1v0024900, lotjagi2g1v0178400, lotjagi1g1v0735800, lotjagi6g1v0137200_lc, lotjagi1g1v0324300, lotjagi3g1v0187200, lotjagi5g1v0165300, lotjagi1g1v0486300, lotjagi4g1v0012200, lotjagi6g1v0298000, lotjagi6g1v0175600, lotjagi1g1v0751400, lotjagi4g1v0412500, lotjagi2g1v0211600, lotjagi6g1v0055000, lotjagi2g1v0279800, lotjagi1g1v0793100,
lotjagi6g1v0297400, lotjagi4g1v0132300, lotjagi6g1v0297800, lotjagi1g1v0149400, lotjagi3g1v0109400, lotjagi1g1v0095700, lotjagi2g1v0378300, lotjagi5g1v0165500, lotjagi2g1v0210700, lotjagi3g1v0346500, lotjagi1g1v0348000, lotjagi3g1v0320700, lotjagi1g1v0326900, lotjagi1g1v0158000, lotjagi6g1v0278600, lotjagi1g1v0744400, lotjagi6g1v0217600, lotjagi5g1v0165200, lotjagi2g1v0136300, lotjagi3g1v0131300, lotjagi3g1v0135000, lotjagi5g1v0191300, lotjagi6g1v0085200, lotjagi5g1v0088600, lotjagi6g1v0297700,
lotjagi6g1v0297600, lotjagi3g1v0171300, lotjagi2g1v0281900, lotjagi3g1v0317300, lotjagi1g1v0529700, lotjagi6g1v0062900, lotjagi6g1v0174700, lotjagi3g1v0320400, lotjagi4g1v0098400, lotjagi4g1v0132200, lotjagi1g1v0043800, lotjagi4g1v0199500, lotjagi6g1v0155000, lotjagi1g1v0683000, lotjagi2g1v0424000, lotjagi5g1v0202900, lotjagi2g1v0448100, lotjagi3g1v0520700, lotjagi3g1v0482000, lotjagi5g1v0233800, lotjagi1g1v0088800

Protein homeostasis > proteolysis > threonine-type peptidase activities (2):
lotjagi2g1v0227900, lotjagi6g1v0084100

Protein homeostasis > proteolysis > metallopeptidase activities (57):
- lotjagi1g1v0122800
- lotjagi1g1v0171800
- lotjagi1g1v0236300
- lotjagi1g1v0262400
- lotjagi1g1v0300800
- lotjagi1g1v0367100
- lotjagi1g1v0367200_lc
- lotjagi1g1v0368900
- lotjagi1g1v0417600
- lotjagi1g1v0434400
- lotjagi1g1v0435600
- lotjagi1g1v0480400
- lotjagi1g1v0503600
- lotjagi1g1v0673200_lc
- lotjagi1g1v0718900
- lotjagi1g1v0742100_lc
- lotjagi1g1v0773100
- lotjagi2g1v0154700
- lotjagi2g1v0225800
- lotjagi2g1v0225900
- lotjagi2g1v0313400
- lotjagi2g1v0313500_lc
- lotjagi2g1v0313600
- lotjagi2g1v0330300
- lotjagi2g1v0375900
- lotjagi2g1v0376100
- lotjagi2g1v0393500
- lotjagi2g1v0400100
- lotjagi2g1v0422500
- lotjagi3g1v0022900
- lotjagi3g1v0050100
- lotjagi3g1v0099400
- lotjagi3g1v0142200
- lotjagi3g1v0329900
- lotjagi3g1v0419100
- lotjagi3g1v0428600
- lotjagi3g1v0428700
- lotjagi3g1v0428800
- lotjagi3g1v0429000
- lotjagi3g1v0436800
- lotjagi4g1v0021600
- lotjagi4g1v0287900_lc
- lotjagi4g1v0364900
- lotjagi4g1v0428200
- lotjagi4g1v0442000
- lotjagi5g1v0018900
- lotjagi5g1v0118800
- lotjagi5g1v0267400
- lotjagi5g1v0274600
- lotjagi5g1v0287600
- lotjagi5g1v0349700
- lotjagi5g1v0361400
- lotjagi6g1v0042300
- lotjagi6g1v0059300
- lotjagi6g1v0067300
- lotjagi6g1v0100000
- lotjagi6g1v0132900

Protein homeostasis > proteolysis > protease inhibitor activities (80):
- lotjagi1g1v0187100
- lotjagi1g1v0198500
- lotjagi1g1v0289000
- lotjagi1g1v0339300_lc
- lotjagi1g1v0349100_lc
- lotjagi1g1v0349200
- lotjagi1g1v0349300
- lotjagi1g1v0350600
- lotjagi1g1v0350800
- lotjagi1g1v0350900_lc
- lotjagi1g1v0351000
- lotjagi1g1v0351400
- lotjagi1g1v0351700
- lotjagi1g1v0474900
- lotjagi1g1v0475000_lc
- lotjagi1g1v0563500
- lotjagi1g1v0626400
- lotjagi1g1v0626500_lc
- lotjagi1g1v0657400
- lotjagi2g1v0100200
- lotjagi2g1v0131200_lc
- lotjagi2g1v0161400
- lotjagi2g1v0161500
- lotjagi2g1v0163300
- lotjagi2g1v0163500
- lotjagi2g1v0163700
- lotjagi2g1v0164500_lc
- lotjagi2g1v0165200
- lotjagi2g1v0175900
- lotjagi2g1v0176200
- lotjagi2g1v0176300
- lotjagi2g1v0176500_lc
- lotjagi2g1v0176600
- lotjagi2g1v0176700
- lotjagi2g1v0176900
- lotjagi2g1v0177000
- lotjagi2g1v0177200
- lotjagi2g1v0177300
- lotjagi2g1v0177400
- lotjagi2g1v0177500_lc
- lotjagi2g1v0177800
- lotjagi2g1v0178000
- lotjagi2g1v0178600
- lotjagi2g1v0188700
- lotjagi2g1v0189100
- lotjagi2g1v0189300
- lotjagi2g1v0237400
- lotjagi2g1v0237600
- lotjagi2g1v0284900
- lotjagi3g1v0011800
- lotjagi3g1v0038800
- lotjagi3g1v0114000
- lotjagi3g1v0308900
- lotjagi3g1v0309000
- lotjagi3g1v0312600
- lotjagi4g1v0005100
- lotjagi4g1v0008800
- lotjagi4g1v0297100_lc
- lotjagi4g1v0311500
- lotjagi4g1v0315400_lc
- lotjagi4g1v0315500
- lotjagi4g1v0315600_lc
- lotjagi4g1v0315700_lc
- lotjagi4g1v0315900_lc
- lotjagi4g1v0316000
- lotjagi4g1v0331800
- lotjagi4g1v0333400
- lotjagi4g1v0333500_lc
- lotjagi4g1v0333600
- lotjagi4g1v0368500
- lotjagi4g1v0420900_lc
- lotjagi4g1v0436400_lc
- lotjagi4g1v0442800
- lotjagi4g1v0442900_lc
- lotjagi5g1v0085800
- lotjagi5g1v0335700
- lotjagi5g1v0338700
- lotjagi6g1v0286200
- lotjagi6g1v0337700
- lotjagi6g1v0356600
